# Protein modification > phosphorylation > protein dual-specifity phosphatase families > MAP-kinase phosphatase

Organism: Pisum sativum
Source: MapMan bin assignment (PLAZA 5.0)

Genes assigned to this bin (9):
- Psat2g027200
- Psat3g079800
- Psat3g184920
- Psat4g031760
- Psat5g054480
- Psat5g054520
- Psat5g091880
- Psat7g039040
- Psat7g059560

Identifier: 18.4.27.1
Parent bin: Protein modification > phosphorylation > protein dual-specifity phosphatase families
